Organism: Phaeobacter gallaeciensis. Proteins placed by automatic annotation (unreviewed entries).

Member: cytochrome-c oxidase (EC 7.1.1.9). Genes: ccoN (JL2886_01366, A0A1B0ZQC9)
  4 Fe(II)-[cytochrome c] + O2 + 8 H(+)(in) = 4 Fe(III)-[cytochrome c] + 2 H2O + 4 H(+)(out) [RHEA:11436]
Other members. Genes: ccoP (JL2886_01363, A0A1B0ZQ84)

Pathway: oxidative phosphorylation (energy metabolism) in Phaeobacter gallaeciensis.
